Tetrahydrobiopterin biosynthesis in Lepidothrix coronata

Class: Cofactor biosynthesis. Proteins placed by automatic annotation (unreviewed entries).

Sub-pathway: tetrahydrobiopterin from 7,8-dihydroneopterin triphosphate
Step 1 of 3: 6-pyruvoyltetrahydropterin synthase (EC 4.2.3.12). Genes: PTS (A0A6J0GUQ7)
  7,8-dihydroneopterin 3'-triphosphate = 6-pyruvoyl-5,6,7,8-tetrahydropterin + triphosphate + H(+) [RHEA:22048]

Not placed at a step:
Other members. Genes: PTS (A0A6J0GU83)
